# Lysosome - Streptomyces viridifaciens
KEGG pathway svr04142
Organism: Streptomyces viridifaciens (Prokaryotes > Bacteria > Actinomycetota > Streptomyces)
Derived from the reference map by orthology, which does not show that the pathway is active here.
Class: Cellular Processes > Transport and catabolism

Lysosomes are membrane-delimited organelles in animal cells serving as the cell's main digestive compartment to which all sorts of macromolecules are delivered for degradation. They contain more than 40 hydrolases in an acidic environment (pH of about 5). After synthesis in the ER, lysosomal enzymes are decorated with mannose-6-phosphate residues, which are recognized by mannose-6-phosphate receptors in the trans-Golgi network. They are packaged into clathrin-coated vesicles and are transported to late endosomes. Substances for digestion are acquired by the lysosomes via a series of processes including endocytosis, phagocytosis, and autophagy.

## Genes
  CP971_21010: beta-N-acetylhexosaminidase [K12373; EC 3.2.1.52]
  CP971_09685: hypothetical protein [K01197; EC 3.2.1.35]
